iPN730 (YeastsModels): Riboflavin metabolism
Organism: Lachancea kluyveri
7 reactions and 6 genes.
The model file names no subsystems; reactions are grouped by the subsystem or pathway that their identifiers have in BiGG, VMH, KEGG or MetaCyc, so a group may be only a fragment of its pathway.

- GTP + 3 H2O → 2 5 Diamino 6 5 phosphoribosylamino 4 pyrimidineone + Formate + 2 H plus + PPi in the cytosol. GTP cyclohydrolase II (EC 3.5.4.25), encoded by PCCGCIGL_01171.
- 2 5 Diamino 6 5 phosphoribosylamino 4 pyrimidineone + H plus + NADPH → 2 5 diamino 6 ribitylamino 43H pyrimidinone 5 phosphate + NADP in the cytosol. 2,5-diamino-6-ribosylamino-4(3H)-pyrimidinone 5'-phosphate reductase (nadph) (EC 1.1.1.302), encoded by PCCGCIGL_02252.
- 2 5 diamino 6 ribitylamino 43H pyrimidinone 5 phosphate + H2O + H plus → 5 Amino 6 5 phosphoribitylaminouracil + NH4 plus in the cytosol. 2 5 diamino 6 ribitylamino 4 3H pyrimidinone 5 phosphate deaminase, encoded by PCCGCIGL_02158.
- ATP + FMN + H plus → FAD + PPi in the cytosol. FMN adenylyltransferase (EC 2.7.7.2), encoded by PCCGCIGL_02146.
- ATP + Riboflavin → ADP + FMN + H plus in the mitochondria. riboflavin kinase mitochondrial (EC 2.7.1.26), encoded by PCCGCIGL_07442.
- ATP + Riboflavin → ADP + FMN + H plus in the cytosol. riboflavin kinase (EC 2.7.1.26), encoded by PCCGCIGL_07442.
- D Ribulose5 phosphate → 3 4 dihydroxy 2 butanone4 phosphate + Formate + H plus in the cytosol. 3,4-Dihydroxy-2-butanone 4-phosphate synthase (EC 4.1.99.12), encoded by PCCGCIGL_02231.